SCRG1
Organism: Canis lupus familiaris

Receptors in cell-cell communication lists:
1. BST1: listed by ConnectomeDB2025; inferred from the human pair; PMID 24413464
2. CD36: listed by ConnectomeDB2025; inferred from the human pair; PMID 36178190